Pathway: Porphyrin metabolism - Shewanella marisflavi
KEGG pathway smav00860
Organism: Shewanella marisflavi (Prokaryotes > Bacteria > other Gammaproteobacteria > Shewanella)
The steps and any description are KEGG's general ones. This genome's genes are matched to them by orthology.
Class: Metabolism > Metabolism of cofactors and vitamins

Porphyrins are a group of chemical compounds with the backbone ring structure consisting of four linked pyrrole units. Metal complexes of porphyrins, as well as those of corrinoids with the one-carbon shorter ring structure, play important biological roles. They include iron-containing heme, magnesium-containing chlorophyll, nickel-containing coenzyme F430 and cobalt-containing cobamide (such as vitamin B12 coenzyme) as shown in this map.

## Heme biosynthesis, plants and bacteria, glutamate => heme (module M00121, complete in this genome)
Step 1: L-Glutamate => L-Glutamyl-tRNA(Glu). tRNA(Glu) + L-Glutamate + ATP <=> L-Glutamyl-tRNA(Glu) + Diphosphate + AMP (R05578, EC 6.1.1.17). Catalysed by glutamyl-tRNA synthetase: CFF01_12175.
Step 2: L-Glutamyl-tRNA(Glu) => (S)-4-Amino-5-oxopentanoate. L-Glutamyl-tRNA(Glu) + NADPH + H+ <=> (S)-4-Amino-5-oxopentanoate + tRNA(Glu) + NADP+ (R04109, EC 1.2.1.70). Catalysed by glutamyl-tRNA reductase: CFF01_04895.
Step 3: (S)-4-Amino-5-oxopentanoate => 5-Aminolevulinate. 5-Aminolevulinate <=> (S)-4-Amino-5-oxopentanoate (R02272, EC 5.4.3.8). Catalysed by glutamate-1-semialdehyde 2,1-aminomutase: hemL (CFF01_14350).
Step 4: 5-Aminolevulinate => Porphobilinogen. 2 5-Aminolevulinate <=> Porphobilinogen + 2 H2O (R00036, EC 4.2.1.24). Catalysed by porphobilinogen synthase: CFF01_16665.
Step 5: Porphobilinogen => Hydroxymethylbilane. 4 Porphobilinogen + H2O <=> Hydroxymethylbilane + 4 Ammonia (R00084, EC 2.5.1.61). Catalysed by hydroxymethylbilane synthase: CFF01_01560.
Step 6: Hydroxymethylbilane => Uroporphyrinogen III. Hydroxymethylbilane <=> Uroporphyrinogen III + H2O (R03165, EC 4.2.1.75). Catalysed by uroporphyrinogen-III synthase: CFF01_01555.
Step 7: Uroporphyrinogen III => Coproporphyrinogen III. Uroporphyrinogen III <=> Coproporphyrinogen III + 4 CO2 (R03197, EC 4.1.1.37). Catalysed by uroporphyrinogen decarboxylase: CFF01_16780.
Step 8: Coproporphyrinogen III => Protoporphyrinogen IX. Coproporphyrinogen III + Oxygen <=> Protoporphyrinogen IX + 2 CO2 + 2 H2O (R03220, EC 1.3.3.3). Catalysed by coproporphyrinogen III oxidase: CFF01_18495. Alternatively: Coproporphyrinogen III + 2 S-Adenosyl-L-methionine <=> Protoporphyrinogen IX + 2 CO2 + 2 L-Methionine + 2 5'-Deoxyadenosine (R06895, EC 1.3.98.3). Catalysed by oxygen-independent coproporphyrinogen III oxidase: hemN (CFF01_18430).
Step 9: Protoporphyrinogen IX => Protoporphyrin. Protoporphyrinogen IX + 3 Quinone <=> Protoporphyrin + 3 Hydroquinone (R09489, EC 1.3.5.3). Catalysed by menaquinone-dependent protoporphyrinogen oxidase: hemG (CFF01_00130), CFF01_00120, CFF01_03250.
Step 10: Protoporphyrin => Heme. Protoporphyrin + Fe2+ <=> Heme + 2 H+ (R00310, EC 4.98.1.1). Catalysed by protoporphyrin/coproporphyrin ferrochelatase: CFF01_13685, CFF01_08080.

## Cobalamin biosynthesis, cobyrinate a,c-diamide => cobalamin (module M00122, complete in this genome)
Step 1: Cob(II)yrinate a,c diamide => Adenosyl cobyrinate a,c diamide. 2 ATP + 2 Cob(II)yrinate a,c diamide + [Reduced NADPH---hemoprotein reductase] <=> 2 Triphosphate + 2 Adenosyl cobyrinate a,c diamide + [Oxidized NADPH---hemoprotein reductase] (R12184, EC 2.5.1.17). Catalysed by cob(I)alamin adenosyltransferase: cobO (CFF01_03430).
Step 2: Adenosyl cobyrinate a,c diamide => Adenosyl cobyrinate hexaamide. Adenosyl cobyrinate a,c diamide + 4 L-Glutamine + 4 ATP + 4 H2O <=> Adenosyl cobyrinate hexaamide + 4 L-Glutamate + 4 Orthophosphate + 4 ADP (R05225, EC 6.3.5.10). Catalysed by adenosylcobyric acid synthase: CFF01_03425.
Step 3: Adenosyl cobyrinate hexaamide => Adenosyl cobinamide. ATP + Adenosyl cobyrinate hexaamide + (R)-1-Aminopropan-2-ol <=> ADP + Orthophosphate + Adenosyl cobinamide (R07302, EC 6.3.1.10). Catalysed by adenosylcobinamide-phosphate synthase: CFF01_14285.
Step 4: Adenosyl cobinamide => Adenosyl cobinamide phosphate. Adenosyl cobinamide + ATP <=> Adenosyl cobinamide phosphate + ADP (R05221, EC 2.7.1.156). Catalysed by adenosylcobinamide kinase / adenosylcobinamide-phosphate guanylyltransferase: CFF01_03420. Alternatively: Adenosyl cobinamide + GTP <=> Adenosyl cobinamide phosphate + GDP (R06558, EC 2.7.1.156). Catalysed by adenosylcobinamide kinase / adenosylcobinamide-phosphate guanylyltransferase: CFF01_03420.
  Alternative to steps 3-4: Adenosyl cobyrinate hexaamide => Adenosyl cobinamide phosphate. Adenosyl cobyrinate hexaamide + D-1-Aminopropan-2-ol O-phosphate + ATP <=> Adenosyl cobinamide phosphate + ADP + Orthophosphate (R06529, EC 6.3.1.10). Catalysed by adenosylcobinamide-phosphate synthase: CFF01_14285.
Step 5: Adenosyl cobinamide phosphate => Adenosine-GDP-cobinamide. Adenosyl cobinamide phosphate + GTP <=> Adenosine-GDP-cobinamide + Diphosphate (R05222, EC 2.7.7.62). Catalysed by adenosylcobinamide kinase / adenosylcobinamide-phosphate guanylyltransferase: CFF01_03420.
Step 6: New starting compound: Dimethylbenzimidazole => N1-(5-Phospho-alpha-D-ribosyl)-5,6-dimethylbenzimidazole. Nicotinate D-ribonucleotide + Dimethylbenzimidazole <=> Nicotinate + N1-(5-Phospho-alpha-D-ribosyl)-5,6-dimethylbenzimidazole + H+ (R04148, EC 2.4.2.21). Catalysed by nicotinate-nucleotide--dimethylbenzimidazole phosphoribosyltransferase: cobT (CFF01_03410).
Step 7: N1-(5-Phospho-alpha-D-ribosyl)-5,6-dimethylbenzimidazole => alpha-Ribazole. N1-(5-Phospho-alpha-D-ribosyl)-5,6-dimethylbenzimidazole + H2O <=> alpha-Ribazole + Orthophosphate (R04594, EC 3.1.3.73). Catalysed by alpha-ribazole phosphatase: CFF01_03395.
Step 8: Adenosine-GDP-cobinamide + alpha-Ribazole => Cobamide coenzyme. Cobamide coenzyme + GMP <=> Adenosine-GDP-cobinamide + alpha-Ribazole (R05223, EC 2.7.8.26). Catalysed by adenosylcobinamide-GDP ribazoletransferase: CFF01_03415.

## Siroheme biosynthesis, glutamyl-tRNA => siroheme (module M00846, partly present)
Step 1: L-Glutamyl-tRNA(Glu) => (S)-4-Amino-5-oxopentanoate. Reaction R04109 (CFF01_04895), as in step 2 of module M00121.
Step 2: (S)-4-Amino-5-oxopentanoate => 5-Aminolevulinate. Reaction R02272 (hemL), as in step 3 of module M00121.
Step 3: 5-Aminolevulinate => Porphobilinogen. Reaction R00036 (CFF01_16665), as in step 4 of module M00121.
Step 4: Porphobilinogen => Hydroxymethylbilane. Reaction R00084 (CFF01_01560), as in step 5 of module M00121.
Step 5: Hydroxymethylbilane => Uroporphyrinogen III. Reaction R03165 (CFF01_01555), as in step 6 of module M00121.
Step 6: Uroporphyrinogen III => Precorrin 2. 2 S-Adenosyl-L-methionine + Uroporphyrinogen III <=> 2 S-Adenosyl-L-homocysteine + Precorrin 2 (R03194, EC 2.1.1.107). Catalysed by uroporphyrin-III C-methyltransferase: cobA (CFF01_18885), cobA (CFF01_03235); uroporphyrin-III C-methyltransferase: CFF01_01550.
Step 7: Precorrin 2 => Sirohydrochlorin. Precorrin 2 + NAD+ <=> Sirohydrochlorin + NADH + H+ (R03947, EC 1.3.1.76). Catalysed by precorrin-2 dehydrogenase: CFF01_07665.
Step 8: Sirohydrochlorin => Siroheme. Reaction R02864. No gene is listed for this step.

## Further reactions
  Coproporphyrin III => Fe-coproporphyrin III. Fe-coproporphyrin III + 2 H+ <=> Coproporphyrin III + Fe2+ (R11329, EC 4.99.1.9). Catalysed by protoporphyrin/coproporphyrin ferrochelatase: CFF01_13685, CFF01_08080.
  Cob(I)yrinate a,c diamide => Adenosyl cobyrinate a,c diamide. Cob(I)yrinate a,c diamide + ATP <=> Adenosyl cobyrinate a,c diamide + Triphosphate (R05220, EC 2.5.1.17). Catalysed by cob(I)alamin adenosyltransferase: cobO.
  Uroporphyrinogen I => Coproporphyrinogen I. Uroporphyrinogen I <=> Coproporphyrinogen I + 4 CO2 (R04972, EC 4.1.1.37). Catalysed by uroporphyrinogen decarboxylase: CFF01_16780.
  Fe2+ => Fe3+. Oxygen + 4 Fe2+ + 4 H+ <=> 4 Fe3+ + 2 H2O (R00078, EC 1.16.3.1). Catalysed by bacterioferritin: bfr (CFF01_05090), bfr (CFF01_05095).
  Heme => Heme O. Heme + H2O + trans,trans-Farnesyl diphosphate <=> Heme O + Diphosphate (R07411, EC 2.5.1.141). Catalysed by heme o synthase: CFF01_00540.
  Heme O => Heme A. Heme O + H2O + 2 Acceptor <=> Heme A + 2 Reduced acceptor (R07412, EC 1.17.99.9). Catalysed by heme a synthase: CFF01_00545.
  Cob(I)alamin => Cobamide coenzyme. ATP + Cob(I)alamin <=> Triphosphate + Cobamide coenzyme (R01492, EC 2.5.1.17). Catalysed by cob(I)alamin adenosyltransferase: cobO.
  Cobinamide => Adenosyl cobinamide. ATP + Cobinamide <=> Triphosphate + Adenosyl cobinamide (R07268, EC 2.5.1.17). Catalysed by cob(I)alamin adenosyltransferase: cobO.

## Modules complete in this genome
  Heme biosynthesis, plants and bacteria, glutamate => heme (M00121)
  Cobalamin biosynthesis, cobyrinate a,c-diamide => cobalamin (M00122)
